# Ribosome - Cucurbita pepo subsp. pepo (vegetable marrow)
KEGG pathway cpep03010
Organism: Cucurbita pepo subsp. pepo (vegetable marrow) (Eukaryotes > Plants > Eudicots > Cucumber family)
The steps and any description are KEGG's general ones. This genome's genes are matched to them by orthology.
Class: Genetic Information Processing > Translation

Genes:
* PDE338 (111788550): uncharacterized protein LOC111788550 isoform X1 [K02945]
* 111806714: 30S ribosomal protein S1, chloroplastic-like [K02945]
* RPS1 (111800689): 30S ribosomal protein S1, chloroplastic-like [K02945]
* 111809291: uncharacterized protein LOC111809291 [K02945]
* 111784180: uncharacterized protein LOC111784180 [K02986]
* 111781967: 30S ribosomal protein S5, chloroplastic-like [K02988]
* 111777531: uncharacterized protein LOC111777531 [K02988]
* EMB3113 (111804136): 30S ribosomal protein S5, chloroplastic-like [K02988]
* 111795451: uncharacterized protein LOC111795451 [K02988]
* 111785535: 30S ribosomal protein S6 alpha, chloroplastic-like isoform X1 [K02990]
* 111796035: 30S ribosomal protein S6 alpha, chloroplastic-like [K02990]
* 111800294: uncharacterized protein LOC111800294 [K02990]
* 111808094: 30S ribosomal protein S6 alpha, chloroplastic-like [K02990]
* 111784655: uncharacterized protein LOC111784655 [K02992]
* RPS9 (111787504): 30S ribosomal protein S9, chloroplastic [K02996]
* 111808594: 28S ribosomal protein S9, mitochondrial [K02996]
* 111789107: 30S ribosomal protein S10, chloroplastic-like [K02946]
* 111797712: 30S ribosomal protein S10, chloroplastic-like [K02946]
* 111783982: uncharacterized protein LOC111783982 [K02950]
* 111783984: uncharacterized protein LOC111783984 [K02950]
* 111804778: uncharacterized protein LOC111804778 [K02950]
* 111808737: 30S ribosomal protein S13, chloroplastic [K02952]
* 111808878: uncharacterized protein LOC111808878 [K02954]
* 111780265: 30S ribosomal protein S16-2, chloroplastic/mitochondrial-like [K02959]
* 111792202: 30S ribosomal protein S16-2, chloroplastic/mitochondrial-like [K02959]
* 111778183: 30S ribosomal protein S17, chloroplastic-like [K02961]
* 111807726: uncharacterized protein LOC111807726 isoform X1 [K02961]
* 111806902: 30S ribosomal protein S17, chloroplastic-like [K02961]
* PRPS20 (111789115): 30S ribosomal protein S20, chloroplastic [K02968]
* 111796496: 30S ribosomal protein S20, chloroplastic-like [K02968]
* 111789807: uncharacterized protein LOC111789807 [K02970]
* 111801465: uncharacterized protein LOC111801465 [K02970]
* 111781894: 40S ribosomal protein S2-4-like [K02981]
* 111786603: 40S ribosomal protein S2-4-like [K02981]
* 111804311: 40S ribosomal protein S2-4-like [K02981]
* 111791717: 40S ribosomal protein S2-4-like [K02981]
* 111778512: 40S ribosomal protein S3-3 [K02985]
* 111806432: 40S ribosomal protein S3-3-like [K02985]
* 111805445: 40S ribosomal protein S3-2-like [K02985]
* 111799096: 40S ribosomal protein S3-2-like [K02985]
* 111778869: 40S ribosomal protein S3a-like [K02984]
* 111807306: 40S ribosomal protein S3a-like [K02984]
* 111800468: 40S ribosomal protein S3a [K02984]
* 111790495: 40S ribosomal protein S3a-like [K02984]
* 111781990: 40S ribosomal protein S4-3-like [K02987]
* 111803090: 40S ribosomal protein S4-3-like [K02987]
* 111808997: 40S ribosomal protein S4-3-like [K02987]
* 111805458: 40S ribosomal protein S4-3 [K02987]
* 111797091: 40S ribosomal protein S4-3-like [K02987]
* 111800766: 40S ribosomal protein S5-like [K02989]
* 111800768: 40S ribosomal protein S5-like [K02989]
* 111811870: 40S ribosomal protein S5-like [K02989]
* 111791756: 40S ribosomal protein S5-like [K02989]
* 111793243: 40S ribosomal protein S5 [K02989]
* 111800697: 40S ribosomal protein S6 [K02991]
* 111799195: 40S ribosomal protein S6-like [K02991]
* 111805936: 40S ribosomal protein S6-like [K02991]
* 111782485: 40S ribosomal protein S7-like [K02993]
* 111780313: 40S ribosomal protein S7-1-like [K02993]
* 111793364: 40S ribosomal protein S7-like [K02993]
* 111793422: 40S ribosomal protein S7-1-like [K02993]
* 111801339: 40S ribosomal protein S7-like [K02993]
* 111779413: 40S ribosomal protein S8-like [K02995]
* 111799232: 40S ribosomal protein S8-like [K02995]
* 111808766: 40S ribosomal protein S8 [K02995]
* 111806063: 40S ribosomal protein S8-like [K02995]
* 111788425: 40S ribosomal protein S9-2-like [K02997]
* 111788793: 40S ribosomal protein S9-2 [K02997]
* 111779587: 40S ribosomal protein S9-2-like [K02997]
* 111796934: 40S ribosomal protein S9-2-like [K02997]
* 111810376: 40S ribosomal protein S9-2-like [K02997]
* 111801527: 40S ribosomal protein S9-2 [K02997]
* 111785433: 40S ribosomal protein S10-1-like [K02947]
* 111810727: 40S ribosomal protein S10-1-like [K02947]
* 111791688: 40S ribosomal protein S10-1-like [K02947]
* 111808033: 40S ribosomal protein S10-1-like [K02947]
* 111786880: 40S ribosomal protein S11-like [K02949]
* 111798529: 40S ribosomal protein S11 [K02949]
* 111811821: 40S ribosomal protein S11-like [K02949]
* 111798028: 40S ribosomal protein S11-like [K02949]
* 111805000: 40S ribosomal protein S11 [K02949]
* 111778681: 40S ribosomal protein S12-like [K02951]
* 111777298: 40S ribosomal protein S12-like [K02951]
* 111795184: 40S ribosomal protein S12-like [K02951]
* 111806785: 40S ribosomal protein S12-like [K02951]
* 111806786: 40S ribosomal protein S12-like isoform X1 [K02951]
* 111778639: 40S ribosomal protein S13-like [K02953]
* 111809388: 40S ribosomal protein S13-like [K02953]
* 111799766: 40S ribosomal protein S13 [K02953]
* 111806420: 40S ribosomal protein S13-like [K02953]
* 111796224: 40S ribosomal protein S13-like [K02953]
* 111810903: 40S ribosomal protein S13-like [K02953]
* 111795646: 40S ribosomal protein S13-like [K02953]
* 111783094: 40S ribosomal protein S14-2-like [K02955]
* 111802728: 40S ribosomal protein S14-2-like [K02955]
* 111799700: 40S ribosomal protein S14-2-like [K02955]
* 111789863: 40S ribosomal protein S14-2 [K02955]
* 111789912: 40S ribosomal protein S14-2 [K02955]
* 111778393: 40S ribosomal protein S15-4 [K02958]
* 111789702: 40S ribosomal protein S15-4-like [K02958]
* 111807162: 40S ribosomal protein S15-4-like [K02958]
* 111799529: 40S ribosomal protein S15-4-like [K02958]
* 111787455: 40S ribosomal protein S15a-1-like [K02957]
* 111783629: 40S ribosomal protein S15a-1-like [K02957]
* 111779032: 40S ribosomal protein S15a-2-like [K02957]
* 111796349: 40S ribosomal protein S15a-1 [K02957]
* 111808055: 40S ribosomal protein S15a-1 [K02957]
* 111797265: 40S ribosomal protein S16-like [K02960]
* 111795516: 40S ribosomal protein S16 [K02960]
* 111792123: 40S ribosomal protein S16 [K02960]
* 111810163: 40S ribosomal protein S16 [K02960]
* 111811314: 40S ribosomal protein S16-like [K02960]
* 111787675: 40S ribosomal protein S17-4 [K02962]
* 111799775: 40S ribosomal protein S17-like [K02962]
* 111808920: 40S ribosomal protein S17-3-like [K02962]
* 111787555: 40S ribosomal protein S18 [K02964]
* 111797631: 40S ribosomal protein S18-like [K02964]
* 111809441: 40S ribosomal protein S18-like [K02964]
* 111796909: 40S ribosomal protein S18-like [K02964]
* 111778217: 40S ribosomal protein S19-1-like [K02966]
* 111777717: 40S ribosomal protein S19-3-like [K02966]
* 111806410: 40S ribosomal protein S19-3-like [K02966]
* 111808074: 40S ribosomal protein S19-3 [K02966]
* 111780302: 40S ribosomal protein S20-2-like [K02969]
* 111809440: 40S ribosomal protein S20-2 [K02969]
* 111794540: 40S ribosomal protein S20-2 [K02969]
* 111809690: 40S ribosomal protein S20-2-like [K02969]
* 111778140: 40S ribosomal protein S21-2-like [K02971]
* 111799637: 40S ribosomal protein S21-2-like [K02971]
* 111807558: 40S ribosomal protein S21-2 [K02971]
* 111778112: 40S ribosomal protein S23 [K02973]
* 111776859: 40S ribosomal protein S23-like [K02973]
* 111777149: 40S ribosomal protein S23-like [K02973]
* 111799632: 40S ribosomal protein S23-like [K02973]
* 111789826: 40S ribosomal protein S23 [K02973]
* 111808041: 40S ribosomal protein S23 isoform X1 [K02973]
* 111805158: 40S ribosomal protein S24-1 [K02974]
* 111792197: 40S ribosomal protein S24-1-like [K02974]
* 111798000: 40S ribosomal protein S24-1-like [K02974]
* 111787019: 40S ribosomal protein S25-2-like [K02975]
* 111795037: 40S ribosomal protein S25-2 isoform X1 [K02975]
* 111803439: 40S ribosomal protein S25-like [K02975]
* 111808148: 40S ribosomal protein S25-3 [K02975]
* 111801574: 40S ribosomal protein S25-2-like [K02975]
* 111804782: 40S ribosomal protein S25-2-like [K02975]
* 111794546: 40S ribosomal protein S26-3-like [K02976]
* 111792225: 40S ribosomal protein S26-3-like [K02976]
* 111792263: 40S ribosomal protein S26-1-like [K02976]
* 111808080: 40S ribosomal protein S26-3-like [K02976]
* 111778419: 40S ribosomal protein S27-2-like [K02978]
* 111788102: 40S ribosomal protein S27-2 [K02978]
* 111807289: 40S ribosomal protein S27-2 [K02978]
* 111808031: 40S ribosomal protein S27-2 [K02978]
* 111776608: ubiquitin-40S ribosomal protein S27a [K02977]
* 111806036: ubiquitin-40S ribosomal protein S27a-like [K02977]
* 111802703: ubiquitin-40S ribosomal protein S27a [K02977]
* 111781135: 40S ribosomal protein S28-1-like [K02979]
* 111780991: 40S ribosomal protein S28-1 [K02979]
* 111780453: 40S ribosomal protein S28-1 [K02979]
* 111792379: 40S ribosomal protein S28-1 [K02979]
* 111803063: 40S ribosomal protein S28-1-like [K02979]
* 111803087: 40S ribosomal protein S28-1-like [K02979]
* 111800742: 40S ribosomal protein S29 [K02980]
* 111809795: 40S ribosomal protein S29 [K02980]
* 111792571: 40S ribosomal protein S29 [K02980]
* 111811317: 40S ribosomal protein S29 [K02980]
* 111780284: 40S ribosomal protein S30-like [K02983]
* 111805683: 40S ribosomal protein S30 [K02983]
* 111793567: 40S ribosomal protein S30 [K02983]
* 111805942: 40S ribosomal protein S30 [K02983]
* 111789011: 40S ribosomal protein SA-like [K02998]
* 111788818: 40S ribosomal protein SA-like [K02998]
* 111811807: 40S ribosomal protein SA-like [K02998]
* 111790364: 40S ribosomal protein SA-like [K02998]
* 111796564: 40S ribosomal protein SA-like [K02998]
* 111789032: 50S ribosomal protein L1, chloroplastic-like [K02863]
* 111779292: 50S ribosomal protein L1, chloroplastic-like [K02863]
* 111807719: 50S ribosomal protein L1, chloroplastic-like [K02863]
* 111791883: 50S ribosomal protein L1, chloroplastic-like [K02863]
* 111779256: 50S ribosomal protein L3, chloroplastic-like [K02906]
* 111806351: 50S ribosomal protein L3, chloroplastic-like [K02906]
* RPL3P (111800975): 50S ribosomal protein L3-2, chloroplastic [K02906]
* 111776909: 50S ribosomal protein L4, chloroplastic-like [K02926]
* 111794470: 50S ribosomal protein L4, chloroplastic-like [K02926]
* 111804568: uncharacterized protein LOC111804568 [K02926]
* 111790117: 50S ribosomal protein L5, chloroplastic [K02931]
* 111803085: uncharacterized protein LOC111803085 [K02933]
* 111811801: 50S ribosomal protein L6, chloroplastic-like [K02933]
* EMB2394 (111792831): 50S ribosomal protein L6, chloroplastic [K02933]
* 111782753: uncharacterized protein LOC111782753 [K02935]
* 111782287: uncharacterized protein LOC111782287 [K02935]
* 111781380: uncharacterized protein LOC111781380 [K02935]
* 111797677: 50S ribosomal protein L12, chloroplastic-like [K02935]
* 111803093: uncharacterized protein LOC111803093 [K02935]
* 111803128: uncharacterized protein LOC111803128 [K02935]
* 111789696: 50S ribosomal protein L12, chloroplastic-like [K02935]
* 111792560: 50S ribosomal protein L12, chloroplastic-like [K02935]
* 111809019: 50S ribosomal protein L12, chloroplastic [K02935]
* 111802581: uncharacterized protein LOC111802581 [K02935]
* 111789392: uncharacterized protein LOC111789392 [K02935]
* RPL9 (111784516): 50S ribosomal protein L9, chloroplastic [K02939]
* 111801661: uncharacterized protein LOC111801661 [K02939]
* 111787680: 50S ribosomal protein L10, chloroplastic [K02864]
* 111781865: 54S ribosomal protein L19, mitochondrial-like [K02867]
* PRPL11 (111783925): 50S ribosomal protein L11, chloroplastic [K02867]
* 111803956: 54S ribosomal protein L19, mitochondrial-like [K02867]
* 111782260: uncharacterized protein LOC111782260 [K02871]
* 111788561: 50S ribosomal protein L13, chloroplastic-like [K02871]
* 111797644: 50S ribosomal protein L13, chloroplastic-like [K02871]
* 111804535: 50S ribosomal protein HLP, mitochondrial-like [K02874]
* 111784615: 50S ribosomal protein L15, chloroplastic-like [K02876]
* 111793072: uncharacterized protein LOC111793072 [K02876]
* 111801323: 50S ribosomal protein L15, chloroplastic-like [K02876]
* 111801143: 50S ribosomal protein L17, chloroplastic [K02879]
* 111795618: uncharacterized protein LOC111795618 [K02879]
* 111785799: uncharacterized protein LOC111785799 [K02881]
* EMB3105 (111799720): 50S ribosomal protein L18, chloroplastic [K02881]
* 111791194: 50S ribosomal protein L18, chloroplastic-like [K02881]
* 111801183: uncharacterized protein LOC111801183 [K02881]
* 111801186: uncharacterized protein LOC111801186 [K02881]
* 111808358: uncharacterized protein LOC111808358 [K02881]
* 111786317: 50S ribosomal protein L19, chloroplastic-like isoform X1 [K02884]
* 111809667: 50S ribosomal protein L19-1, chloroplastic-like [K02884]
* 111801217: 50S ribosomal protein L19-1, chloroplastic [K02884]
* 111802561: 54S ribosomal protein subunit img1, mitochondrial-like isoform X1 [K02884]
* 111777010: uncharacterized protein LOC111777010 [K02887]
* 111794775: uncharacterized protein LOC111794775 [K02887]
* NFD1 (111781931): 50S ribosomal protein L21, mitochondrial-like [K02888]
* 111786386: 50S ribosomal protein L21, chloroplastic-like [K02888]
* 111785072: 50S ribosomal protein L21, chloroplastic-like [K02888]
* 111798330: 50S ribosomal protein L21, chloroplastic-like [K02888]
* 111804809: 50S ribosomal protein L21, mitochondrial-like [K02888]
* 111800895: uncharacterized protein LOC111800895 [K02890]
* 111810580: uncharacterized protein LOC111810580 [K02892]
* 111810290: uncharacterized protein LOC111810290 [K02892]
* 111810293: uncharacterized protein LOC111810293 [K02892]
* 111793793: uncharacterized protein LOC111793793 [K02892]
* RPL24 (111810905): 50S ribosomal protein L24, chloroplastic [K02895]
* 111795875: uncharacterized protein LOC111795875 [K02895]
* 111777386: uncharacterized protein LOC111777386 [K02897]
* 111799648: uncharacterized protein LOC111799648 [K02897]
* 111786791: 50S ribosomal protein L27, chloroplastic-like [K02899]
* 111783717: uncharacterized protein LOC111783717 [K02899]
* RPL27 (111808746): 50S ribosomal protein L27, chloroplastic [K02899]
* 111803771: 50S ribosomal protein L27, chloroplastic-like [K02899]
* 111810681: uncharacterized protein LOC111810681 [K02902]
* PRPL28 (111789829): 50S ribosomal protein L28, chloroplastic [K02902]
* 111793801: 50S ribosomal protein L29, chloroplastic-like [K02904]
* 111809719: 50S ribosomal protein L29, chloroplastic-like [K02904]
* 111777540: uncharacterized protein LOC111777540 [K02907]
* 111795541: uncharacterized protein LOC111795541 [K02907]
* 111787576: 50S ribosomal protein L31, chloroplastic-like [K02909]
* 111796692: 50S ribosomal protein L31, chloroplastic [K02909]
* 111801437: uncharacterized protein LOC111801437 [K02911]
* 111807061: uncharacterized protein LOC111807061 [K02913]
* 111787851: uncharacterized protein LOC111787851 [K02914]
* 111781126: 50S ribosomal protein L34, chloroplastic-like [K02914]
* 111789743: uncharacterized protein LOC111789743 isoform X1 [K02914]
* 111780120: 50S ribosomal protein L35, chloroplastic-like [K02916]
* 111793482: 50S ribosomal protein L35, chloroplastic-like [K02916]
* 111793393: uncharacterized protein LOC111793393 [K02919]
* 111788820: 60S ribosomal protein L3 [K02925]
* 111778848: 60S ribosomal protein L3-like [K02925]
* 111806289: 60S ribosomal protein L3-2 [K02925]
* 111781562: 60S ribosomal protein L4 [K02930]
* 111803948: 60S ribosomal protein L4 [K02930]
* 111800357: 60S ribosomal protein L4-like [K02930]
* 111791677: 60S ribosomal protein L4-like [K02930]
* 111801898: 60S ribosomal protein L5-like [K02932]
* 111791363: 60S ribosomal protein L5 [K02932]
* 111799306: 60S ribosomal protein L5-like [K02932]
* 111805997: 60S ribosomal protein L5-like [K02932]
* 111778092: 60S ribosomal protein L6-1-like [K02934]
* 111791447: 60S ribosomal protein L6-1-like [K02934]
* 111789425: 60S ribosomal protein L6-2-like [K02934]
* 111786842: 60S ribosomal protein L7-3-like [K02937]
* 111780517: 60S ribosomal protein L7-2 [K02937]
* 111793307: 60S ribosomal protein L7-2-like [K02937]
* 111790374: 60S ribosomal protein L7-2-like [K02937]
* 111799957: 60S ribosomal protein L7-1-like [K02937]
* 111795797: 60S ribosomal protein L7a-2-like [K02936]
* 111790645: 60S ribosomal protein L7a-2 [K02936]
* 111809094: 60S ribosomal protein L7a-2 [K02936]
* 111809095: 60S ribosomal protein L7a-2-like [K02936]
* 111793791: 60S ribosomal protein L7a-1 isoform X1 [K02936]
* 111785825: 60S ribosomal protein L8 [K02938]
* 111782323: 60S ribosomal protein L8-3 [K02938]
* 111796640: 60S ribosomal protein L8-1-like [K02938]
* 111804344: 60S ribosomal protein L8-1-like [K02938]
* 111810645: 60S ribosomal protein L9 [K02940]
* 111794360: 60S ribosomal protein L9-like [K02940]
* 111802425: 60S ribosomal protein L9-like [K02940]
* 111809350: 60S ribosomal protein L9-like [K02940]
* 111777157: 60S ribosomal protein L10 [K02866]
* 111796140: 60S ribosomal protein L10-like [K02866]
* 111789802: 60S ribosomal protein L10-like [K02866]
* 111807998: 60S ribosomal protein L10-like [K02866]
* 111810926: 60S ribosomal protein L10-like [K02866]
* 111811063: 60S ribosomal protein L10-like [K02866]
* 111784510: 60S ribosomal protein L10a-like [K02865]
* 111777732: 60S ribosomal protein L10a [K02865]
* 111794864: 60S ribosomal protein L10a-like [K02865]
* 111801324: 60S ribosomal protein L10a [K02865]
* 111782072: 60S ribosomal protein L11-1 [K02868]
* 111776479: 60S ribosomal protein L11 isoform X1 [K02868]
* 111804073: 60S ribosomal protein L11-1-like [K02868]
* 111794113: 60S ribosomal protein L11-like isoform X1 [K02868]
* 111782290: 60S ribosomal protein L12-1 [K02870]
* 111800626: 60S ribosomal protein L12-3 [K02870]
* 111804481: 60S ribosomal protein L12-1 [K02870]
* 111791289: 60S ribosomal protein L12-1-like [K02870]
* 111809409: 60S ribosomal protein L13-1 [K02873]
* 111808857: 60S ribosomal protein L13-3-like [K02873]
* 111794581: 60S ribosomal protein L13-3-like [K02873]
* 111810690: 60S ribosomal protein L13-1 [K02873]
* 111785698: 60S ribosomal protein L13a-4-like [K02872]
* 111785437: 60S ribosomal protein L13a-4-like [K02872]
* 111779386: 60S ribosomal protein L13a-4 [K02872]
* 111806379: 60S ribosomal protein L13a-4-like [K02872]
* 111791787: 60S ribosomal protein L13a-4-like [K02872]
* 111800141: 60S ribosomal protein L13a-4-like [K02872]
* 111785018: 60S ribosomal protein L14-2-like [K02875]
* 111785019: 60S ribosomal protein L14-2-like [K02875]
* 111778129: 60S ribosomal protein L14-2-like [K02875]
* 111799877: 60S ribosomal protein L14-2-like [K02875]
* 111806521: 60S ribosomal protein L14-2-like [K02875]
* 111790533: 60S ribosomal protein L14-2-like [K02875]
* 111790534: 60S ribosomal protein L14-1-like [K02875]
* 111785305: 60S ribosomal protein L15-2 [K02877]
* 111778850: 60S ribosomal protein L15-1 [K02877]
* 111795570: 60S ribosomal protein L15-2 isoform X1 [K02877]
* 111808783: 60S ribosomal protein L15-2-like [K02877]
* 111810910: 60S ribosomal protein L15-1-like [K02877]
* 111801780: 60S ribosomal protein L17-2 [K02880]
* 111798141: 60S ribosomal protein L17-2-like [K02880]
* 111804700: 60S ribosomal protein L17-2-like [K02880]
* 111808213: 60S ribosomal protein L17-2-like [K02880]
* 111779966: 60S ribosomal protein L18-2-like [K02883]
* 111798630: 60S ribosomal protein L18-2 [K02883]
* 111793672: 60S ribosomal protein L18-2-like [K02883]
* 111804768: 60S ribosomal protein L18-2-like [K02883]
* 111782482: 60S ribosomal protein L18a-like [K02882]
* 111803383: 60S ribosomal protein L18a [K02882]
* 111797269: 60S ribosomal protein L18a-like [K02882]
* 111801334: 60S ribosomal protein L18a-like [K02882]
* 111778933: 60S ribosomal protein L19-1-like [K02885]
* 111778934: 60S ribosomal protein L19-1-like [K02885]
* 111778813: 60S ribosomal protein L19-1-like [K02885]
* 111779914: 60S ribosomal protein L19-3-like [K02885]
* 111807476: 60S ribosomal protein L19-3-like [K02885]
* 111789250: 60S ribosomal protein L19-1 [K02885]
* 111801022: 60S ribosomal protein L21-2-like [K02889]
* 111790543: 60S ribosomal protein L21-1 isoform X1 [K02889]
* 111790544: 60S ribosomal protein L21-1 [K02889]
* 111778498: 60S ribosomal protein L22-2-like [K02891]
* 111779970: 60S ribosomal protein L22-2-like [K02891]
* 111792902: 60S ribosomal protein L22-2 [K02891]
* 111807482: 60S ribosomal protein L22-2-like [K02891]
* 111779300: 60S ribosomal protein L23 [K02894]
* 111779236: 60S ribosomal protein L23 [K02894]
* 111806762: 60S ribosomal protein L23 [K02894]
* 111811169: 60S ribosomal protein L23 [K02894]
* 111794584: 60S ribosomal protein L23 [K02894]
* 111806895: 60S ribosomal protein L23 [K02894]
* 111801766: 60S ribosomal protein L23a-like [K02893]
* 111806807: 60S ribosomal protein L23a-like [K02893]
* 111809049: 60S ribosomal protein L23a [K02893]
* 111801149: 60S ribosomal protein L23a-like [K02893]
* 111807073: 60S ribosomal protein L23a-like [K02893]
* 111807095: 60S ribosomal protein L23a-like [K02893]
* 111782326: 60S ribosomal protein L24-like [K02896]
* 111797248: probable ribosome biogenesis protein RLP24 [K02896]
* 111803100: 60S ribosomal protein L24-like [K02896]
* 111790910: 60S ribosomal protein L24-like [K02896]
* 111799579: probable ribosome biogenesis protein RLP24 [K02896]
* 111799600: 60S ribosomal protein L24 [K02896]
* 111780981: 60S ribosomal protein L26-1-like [K02898]
* 111784582: 60S ribosomal protein L26-1-like [K02898]
* 111803089: 60S ribosomal protein L26-1 [K02898]
* 111794598: 60S ribosomal protein L26-1-like [K02898]
* 111785357: 60S ribosomal protein L27-2-like [K02901]
* 111785358: 60S ribosomal protein L27-2-like [K02901]
* 111778124: 60S ribosomal protein L27-2 [K02901]
* 111787856: 60S ribosomal protein L27-like [K02901]
* 111809696: 60S ribosomal protein L27-2-like [K02901]
* 111810698: 60S ribosomal protein L27-2-like [K02901]
* 111806965: 60S ribosomal protein L27-2-like [K02901]
* 111787433: 60S ribosomal protein L27a-3 [K02900]
* 111782479: 60S ribosomal protein L27a-3-like [K02900]
* 111801351: 60S ribosomal protein L27a-3 [K02900]
* 111801365: 60S ribosomal protein L27a-3-like [K02900]
* 111787990: 60S ribosomal protein L28-2-like [K02903]
* 111791835: 60S ribosomal protein L28-2-like [K02903]
* 111799206: 60S ribosomal protein L28-2-like [K02903]
* 111804928: 60S ribosomal protein L28-1-like [K02903]
* 111778462: 60S ribosomal protein L29-1-like [K02905]
* 111778463: 60S ribosomal protein L29-1 [K02905]
* 111807834: 60S ribosomal protein L29-1-like [K02905]
* 111807835: 60S ribosomal protein L29-1-like [K02905]
* 111789031: 60S ribosomal protein L30-like [K02908]
* 111779671: 60S ribosomal protein L30-like [K02908]
* 111792280: 60S ribosomal protein L30 [K02908]
* 111808114: 60S ribosomal protein L30-like [K02908]
* 111785480: 60S ribosomal protein L31-like [K02910]
* 111780570: 60S ribosomal protein L31 [K02910]
* 111794001: 60S ribosomal protein L31-like [K02910]
* 111789259: 60S ribosomal protein L31-like [K02910]
* 111799207: 60S ribosomal protein L31-like [K02910]
* 111804885: 60S ribosomal protein L31-like [K02910]
* 111782886: 60S ribosomal protein L32-1-like [K02912]
* 111781080: 60S ribosomal protein L32-1-like [K02912]
* 111803575: 60S ribosomal protein L32-1-like [K02912]
* 111802659: 60S ribosomal protein L32-1 [K02912]
* 111782651: 60S ribosomal protein L34-like [K02915]
* 111784360: 60S ribosomal protein L34-like [K02915]
* 111779568: 60S ribosomal protein L34-like [K02915]
* 111808685: 60S ribosomal protein L34 [K02915]
* 111792199: 60S ribosomal protein L34-like [K02915]
* 111787528: 60S ribosomal protein L35 [K02918]
* 111788912: 60S ribosomal protein L35-like [K02918]
* 111788944: 60S ribosomal protein L35-like [K02918]
* 111808122: 60S ribosomal protein L35-like [K02918]
* 111782297: 60S ribosomal protein L35a-1-like [K02917]
* 111786980: 60S ribosomal protein L35a-1-like [K02917]
* 111803438: 60S ribosomal protein L35a-1-like [K02917]
* 111807590: 60S ribosomal protein L35a-1 [K02917]
* 111792627: 60S ribosomal protein L35a-1 [K02917]
* 111810090: 60S ribosomal protein L36-2-like [K02920]
* 111801413: 60S ribosomal protein L36-2-like [K02920]
* 111808178: 60S ribosomal protein L36-2-like [K02920]
* 111794635: 60S ribosomal protein L36-2-like [K02920]
* 111778188: 60S ribosomal protein L37-3-like [K02922]
* 111787803: 60S ribosomal protein L37-3-like [K02922]
* 111789961: 60S ribosomal protein L37-3 [K02922]
* 111806910: 60S ribosomal protein L37-3-like [K02922]
* 111778222: 60S ribosomal protein L37a [K02921]
* 111799743: 60S ribosomal protein L37a [K02921]
* 111806490: 60S ribosomal protein L37a [K02921]
* 111790931: 60S ribosomal protein L37a [K02921]
* 111811348: 60S ribosomal protein L37a [K02921]
* 111778220: 60S ribosomal protein L38-like [K02923]
* 111778240: 60S ribosomal protein L38 [K02923]
* 111788732: 60S ribosomal protein L38 [K02923]
* 111804942: 60S ribosomal protein L38 isoform X1 [K02923]
* 111805013: 60S ribosomal protein L38 isoform X1 [K02923]
* 111780299: 60S ribosomal protein L39-1 [K02924]
* 111798910: 60S ribosomal protein L39 [K02924]
* 111797294: 60S ribosomal protein L39 [K02924]
* 111789274: 60S ribosomal protein L39 [K02924]
* 111805050: 60S ribosomal protein L39 [K02924]
* 111792792: 60S ribosomal protein L39 [K02924]
* 111810197: ubiquitin-60S ribosomal protein L40 [K02927]
* 111794708: ubiquitin-60S ribosomal protein L40 [K02927]
* 111801689: ubiquitin-60S ribosomal protein L40 isoform X1 [K02927]
* 111788634: 60S ribosomal protein L44 [K02929]
* 111778939: 60S ribosomal protein L44 [K02929]
* 111789939: 60S ribosomal protein L44 [K02929]
* 111806865: 60S ribosomal protein L44 [K02929]
* 111783364: 60S acidic ribosomal protein P0-like [K02941]
* 111796439: 60S acidic ribosomal protein P0 [K02941]
* 111785135: 60S acidic ribosomal protein P3-2-like [K02942]
* 111799666: 60S acidic ribosomal protein P1-like [K02942]
* 111809608: 60S acidic ribosomal protein P1 [K02942]
* 111798687: 60S acidic ribosomal protein P3 [K02942]
* 111801491: 60S acidic ribosomal protein P1-like [K02942]
* 111791568: 60S acidic ribosomal protein P1-like [K02942]
* 111805042: 60S acidic ribosomal protein P3-2-like [K02942]
* 111777479: 60S acidic ribosomal protein P2B-like [K02943]
* 111803182: 60S acidic ribosomal protein P2-2-like [K02943]
* 111795356: 60S acidic ribosomal protein P2-1-like [K02943]
* 111801446: 60S acidic ribosomal protein P2-2-like [K02943]
* 111794679: 60S acidic ribosomal protein P2B-like [K02943]
* 111810971: 18S ribosomal RNA [K01979]
* 111810973: 28S ribosomal RNA [K01982]
* 111810974: 28S ribosomal RNA [K01982]
